1-deoxy-D-xylulose 5-phosphate biosynthesis in Brevibacterium casei

Class: Metabolic intermediate biosynthesis. Proteins placed by automatic annotation (unreviewed entries).

Sub-pathway: 1-deoxy-D-xylulose 5-phosphate from D-glyceraldehyde 3-phosphate and pyruvate
Step 1 of 1: 1-deoxy-D-xylulose-5-phosphate synthase (EC 2.2.1.7). Genes: dxs (I6H47_13610, A0A7T3ZY75)
  D-glyceraldehyde 3-phosphate + pyruvate + H(+) = 1-deoxy-D-xylulose 5-phosphate + CO2 [RHEA:12605]
